Transport in Sulfurospirillum multivorans DSM 12446
Subsystem of EMBL GEMs Sulfurospirillum multivorans DSM 12446, a genome-scale metabolic model of Sulfurospirillum multivorans DSM 12446. It holds 68 reactions and 61 genes.
The model file names no subsystems; reactions are grouped by the subsystem or pathway that their identifiers have in BiGG, VMH, KEGG or MetaCyc, so a group may be only a fragment of its pathway.

- H+ [extracellular space] + 2-Phosphoglycolate [extracellular space] ⇌ 2-Phosphoglycolate [cytosol] + H+ [cytosol]. 2 Phosphoglycolate transport inout via proton symport, no gene assigned.
- Putrescine [cytosol] + Agmatine [periplasm] ⇌ Agmatine [cytosol] + Putrescine [periplasm]. Agmatine/putrescine antiporter (periplasm), encoded by WP_025343904.1.
- ATP [cytosol] + H2O [cytosol] + L-Alanine [extracellular space] → ADP [cytosol] + L-Alanine [cytosol] + H+ [cytosol] + Phosphate [cytosol]. L-alanine transport via ABC system, encoded by WP_025343660.1 and WP_025343823.1 and WP_025343826.1 and WP_038533775.1 and WP_038533777.1.
- ATP [cytosol] + Cadmium [cytosol] + H2O [cytosol] → ADP [cytosol] + H+ [cytosol] + Phosphate [cytosol] + Cadmium [extracellular space]. Cadmium transport out via ABC system (EC 3.6.3.46), encoded by WP_025344172.1 or WP_025345817.1.
- Cadmium [cytosol] + H+ [extracellular space] + Potassium [extracellular space] → H+ [cytosol] + Potassium [cytosol] + Cadmium [extracellular space]. Cadminum transport out via antiport, encoded by WP_025346163.1.
- Citrate [extracellular space] + H+ [extracellular space] + Nickel [extracellular space] → Citrate [cytosol] + H+ [cytosol] + Nickel [cytosol]. Citrate transport in via Ni complex, no gene assigned.
- Cytosine [extracellular space] + H+ [extracellular space] → Cytosine [cytosol] + H+ [cytosol]. Cytosine transport in via proton symport, encoded by WP_025344483.1.
- ATP [cytosol] + Cu2+ [cytosol] + H2O [cytosol] → ADP [cytosol] + H+ [cytosol] + Phosphate [cytosol] + Cu2+ [extracellular space]. Copper export via ATPase (EC 3.6.3.4), encoded by WP_084613119.1 or WP_084613137.1.
- Cys-Gly [extracellular space] + H+ [extracellular space] → Cys-Gly [cytosol] + H+ [cytosol]. Cys Gly transport in via symport, no gene assigned.
- D-Alanine [extracellular space] + H+ [extracellular space] ⇌ D-Alanine [cytosol] + H+ [cytosol]. D-alanine transport via proton symport, encoded by WP_025346263.1.
- H+ [extracellular space] + D-Serine [extracellular space] ⇌ H+ [cytosol] + D-Serine [cytosol]. D-serine transport via proton symport, encoded by WP_025346263.1.
- Ethanolamine [extracellular space] + H+ [extracellular space] → Ethanolamine [cytosol] + H+ [cytosol]. Ethanolamine transport inout via proton symport, encoded by WP_025346208.1.
- ATP [cytosol] + H2O [cytosol] + Fe2+ [extracellular space] → ADP [cytosol] + Fe2+ [cytosol] + H+ [cytosol] + Phosphate [cytosol]. Iron (II) transport via ABC system, encoded by WP_025343853.1 or WP_025345321.1 or (WP_025345833.1 and WP_025345834.1).
- ATP [cytosol] + H2O [cytosol] + Fe3+ [extracellular space] → ADP [cytosol] + Fe3+ [cytosol] + H+ [cytosol] + Phosphate [cytosol]. Iron (III) transport via ABC system (EC 3.6.3.30), encoded by (WP_025343300.1 and WP_025343301.1 and WP_025343302.1) or (WP_025343300.1 and WP_025344686.1 and WP_025345945.1) or (WP_025343300.1 and WP_025345944.1 and WP_025345945.1) or (WP_025344686.1 and WP_025345945.1 and WP_051492707.1) or (WP_025345944.1 and WP_025345945.1 and WP_051492707.1).
- Fumarate [extracellular space] + H+ [extracellular space] ⇌ Fumarate [cytosol] + H+ [cytosol]. Fumarate reversible transport via symport, encoded by WP_025343908.1 or WP_025345674.1.
- 2 Phosphate [cytosol] + D-Glucose 1-phosphate [extracellular space] → D-Glucose 1-phosphate [cytosol] + 2 Phosphate [extracellular space]. Glucose 1 phosphate transport via phosphate antiport, no gene assigned.
- D-Gluconate [extracellular space] + H+ [extracellular space] ⇌ D-Gluconate [cytosol] + H+ [cytosol]. D-gluconate transport via proton symport, reversible, no gene assigned.
- D-Glucuronate [extracellular space] + H+ [extracellular space] ⇌ D-Glucuronate [cytosol] + H+ [cytosol]. D-glucuronate transport via proton symport, reversible, no gene assigned.
- ATP [cytosol] + H2O [cytosol] + L-Glutamine [extracellular space] → ADP [cytosol] + L-Glutamine [cytosol] + H+ [cytosol] + Phosphate [cytosol]. L-glutamine transport via ABC system (EC 3.6.3.21), encoded by WP_025343384.1 and WP_025345182.1 and WP_025345789.1.
- ATP [cytosol] + H2O [cytosol] + L-Glutamate [extracellular space] → ADP [cytosol] + L-Glutamate [cytosol] + H+ [cytosol] + Phosphate [cytosol]. L-glutamate transport via ABC system (EC 3.6.3.21), encoded by WP_025343384.1 and WP_025345846.1.
- ATP [cytosol] + H2O [cytosol] + Glycine [periplasm] → ADP [cytosol] + Glycine [cytosol] + H+ [cytosol] + Phosphate [cytosol]. Glycine transport via ABC system, encoded by WP_025344741.1 and WP_025344742.1 and WP_025344743.1 and WP_025344744.1.
- H+ [extracellular space] + Hexadecanoate (n-C16:0) [extracellular space] → H+ [cytosol] + Hexadecanoate (n-C16:0) [cytosol]. Hexadecanoate transport via proton symport, encoded by WP_025343395.1.
- H+ [periplasm] + Hexadecanoate (n-C16:0) [periplasm] → H+ [cytosol] + Hexadecanoate (n-C16:0) [cytosol]. Hexadecanoate transport via proton symport, encoded by WP_025343395.1.
- Hg2+ [extracellular space] ⇌ Hg2+ [cytosol]. Mercury transport, encoded by WP_025345140.1.
- H+ [extracellular space] + L-Histidine [extracellular space] ⇌ H+ [cytosol] + L-Histidine [cytosol]. L histidine reversible transport via proton symport, encoded by WP_025343904.1.
- H+ [extracellular space] + 4-Hydroxyphenylacetate [extracellular space] ⇌ H+ [cytosol] + 4-Hydroxyphenylacetate [cytosol]. Ydroxyphenylacetate transport in via proton symporter, no gene assigned.
- Indole 3 acetaldehyde [cytosol] ⇌ Indole 3 acetaldehyde [extracellular space]. Indoleacetaldehyde transport  extracellular, no gene assigned.
- ATP [cytosol] + H2O [cytosol] + L-Isoleucine [extracellular space] → ADP [cytosol] + H+ [cytosol] + L-Isoleucine [cytosol] + Phosphate [cytosol]. L-isoleucine transport via ABC system, encoded by WP_025343660.1 and WP_025343823.1 and WP_025343826.1 and WP_038533775.1 and WP_038533777.1.
- H+ [extracellular space] + L-Isoleucine [extracellular space] ⇌ H+ [cytosol] + L-Isoleucine [cytosol]. L isoleucine reversible transport via proton symport, encoded by WP_025345305.1 and WP_025345306.1.
- ATP [cytosol] + H2O [cytosol] + L-Leucine [extracellular space] → ADP [cytosol] + H+ [cytosol] + L-Leucine [cytosol] + Phosphate [cytosol]. L-leucine transport via ABC system, encoded by WP_025343660.1 and WP_025343823.1 and WP_025343826.1 and WP_038533775.1 and WP_038533777.1.
- H+ [extracellular space] + L-Leucine [extracellular space] ⇌ H+ [cytosol] + L-Leucine [cytosol]. L leucine reversible transport via proton symport, encoded by WP_025345305.1 and WP_025345306.1.
- L-Lysine [cytosol] + H+ [extracellular space] → H+ [cytosol] + L-Lysine [extracellular space]. L lysine transport out via proton antiport reversible, encoded by WP_025344188.1.
- H+ [extracellular space] + L-Malate [extracellular space] ⇌ H+ [cytosol] + L-Malate [cytosol]. L malate reversible transport via proton symport, encoded by WP_025343908.1 or WP_025345674.1.
- L-Malate [extracellular space] + Sodium [extracellular space] → L-Malate [periplasm] + Sodium [periplasm]. Na+/malate symporter, encoded by WP_025344583.1.
- H+ [extracellular space] + D-Mannose 1-phosphate [extracellular space] ⇌ H+ [cytosol] + D-Mannose 1-phosphate [cytosol]. MAN1P transport inout via proton symport, no gene assigned.
- ATP [cytosol] + H2O [cytosol] + L-Methionine [extracellular space] → ADP [cytosol] + H+ [cytosol] + L-Methionine [cytosol] + Phosphate [cytosol]. L-methionine transport via ABC system, encoded by WP_025343676.1 and WP_025343677.1 and WP_025343678.1.
- ATP [cytosol] + H2O [cytosol] + L Methionine S oxide [extracellular space] → ADP [cytosol] + H+ [cytosol] + Phosphate [cytosol] + L Methionine S oxide [cytosol]. L methionine S oxide transport via ABC system, encoded by WP_025343676.1 and WP_025343677.1 and WP_025343678.1.
- Magnesium [extracellular space] → Magnesium [cytosol]. Magnesium transport in/out via permease (no H+), no gene assigned.
- ATP [cytosol] + H2O [cytosol] + Molybdate [extracellular space] → ADP [cytosol] + H+ [cytosol] + Molybdate [cytosol] + Phosphate [cytosol]. Molybdate transport via ABC system (EC 3.6.3.29), encoded by (WP_025345501.1 and WP_025345932.1 and WP_025345933.1) or (WP_025345327.1 and WP_025345500.1 and WP_025345505.1 and WP_025346176.1) or (WP_025345327.1 and WP_025345500.1 and WP_025346176.1 and WP_025346179.1).
- Sodium [cytosol] + 2 H+ [extracellular space] → 2 H+ [cytosol] + Sodium [extracellular space]. Sodium proton antiporter (H:NA is 2), encoded by WP_025345095.1.
- H+ [periplasm] + Ammonium [periplasm] → H+ [cytosol] + Ammonium [cytosol]. Ammonia ireversible transport (periplasm), encoded by WP_025343376.1.
- H+ [extracellular space] + Nitrate [extracellular space] → H+ [cytosol] + Nitrate [cytosol]. Nitrate transport in via proton symport, no gene assigned.
- H+ [periplasm] + Undecaprenyl diphosphate galactose-rhamnose-mannose-abequose-acetyl [cytosol] → H+ [cytosol] + Undecaprenyl diphosphate galactose-rhamnose-mannose-abequose-acetyl [periplasm]. O-antigen unit (O5) translocase, no gene assigned.
- Undecaprenyl diphosphate galactose-rhamnose-mannose-abequose-acetyl [periplasm] → Undecaprenyl diphosphate galactose-rhamnose-mannose-abequose-acetyl [extracellular space]. O-antigen unit (O5) translocase, no gene assigned.
- H+ [extracellular space] + Octadecanoate (n-C18:0) [extracellular space] → H+ [cytosol] + Octadecanoate (n-C18:0) [cytosol]. Octadecanoate transport via proton symport, encoded by WP_025343395.1.
- H+ [periplasm] + Octadecanoate (n-C18:0) [periplasm] → H+ [cytosol] + Octadecanoate (n-C18:0) [cytosol]. Octadecanoate transport via proton symport, no gene assigned.
- H+ [periplasm] + Octadecenoate (n-C18:1) [periplasm] → H+ [cytosol] + Octadecenoate (n-C18:1) [cytosol]. Octadecenoate transport via proton symport, no gene assigned.
- H+ [extracellular space] + L-Phenylalanine [extracellular space] ⇌ H+ [cytosol] + L-Phenylalanine [cytosol]. L phenylalanine reversible transport via proton symport, encoded by WP_025343904.1.
- ATP [cytosol] + H2O [cytosol] + Phosphate [extracellular space] → ADP [cytosol] + H+ [cytosol] + 2 Phosphate [cytosol]. Phosphate transport via ABC system (EC 3.6.3.27), encoded by WP_025345667.1.
- 3 Sodium [extracellular space] + Phosphate [extracellular space] → 3 Sodium [cytosol] + Phosphate [cytosol]. Phosphate transport in/out via three Na+ symporter, encoded by WP_025345709.1.
- ATP [cytosol] + H2O [cytosol] + L-Proline [extracellular space] → ADP [cytosol] + H+ [cytosol] + Phosphate [cytosol] + L-Proline [cytosol]. L-proline transport via ABC system, encoded by WP_025343224.1 and WP_025343225.1 and WP_025343226.1.
- H+ [extracellular space] + D-O-Phosphoserine [extracellular space] ⇌ H+ [cytosol] + D-O-Phosphoserine [cytosol]. D O Phosphoserine transport inout via proton symport, no gene assigned.
- H+ [extracellular space] + Raffinose [extracellular space] → H+ [cytosol] + Raffinose [cytosol]. Raffinose transport in via proton symport, no gene assigned.
- H+ [extracellular space] + Sulfate [extracellular space] → H+ [cytosol] + Sulfate [cytosol]. Sulfate transport in via proton symport, encoded by WP_025344530.1.
- Sulfur [extracellular space] ⇌ Sulfur [cytosol]. Sulfur diffusion, spontaneous (no gene).
- Phosphoenolpyruvate [cytosol] + Sucrose [extracellular space] → Pyruvate [cytosol] + Sucrose 6-phosphate [cytosol]. Sucrose transport via PEP:Pyr PTS, no gene assigned.
- ATP [cytosol] + H2O [cytosol] + Sulfate [extracellular space] → ADP [cytosol] + H+ [cytosol] + Phosphate [cytosol] + Sulfate [cytosol]. Sulfate transport via ABC system (EC 3.6.3.25), encoded by (WP_025345327.1 and WP_025345500.1 and WP_025345505.1 and WP_025346176.1) or (WP_025345327.1 and WP_025345500.1 and WP_025346176.1 and WP_025346179.1).
- Succinate [cytosol] + L-tartrate [extracellular space] ⇌ L-tartrate [cytosol] + Succinate [extracellular space]. Tartrate/succinate antiporter, encoded by WP_025344583.1.
- H+ [extracellular space] + Thymine [extracellular space] ⇌ H+ [cytosol] + Thymine [cytosol]. Thymine transport inout via proton symport, no gene assigned.
- H+ [extracellular space] + L-Tryptophan [extracellular space] ⇌ H+ [cytosol] + L-Tryptophan [cytosol]. L tryptophan reversible transport via proton symport, encoded by WP_025343904.1.
- ATP [cytosol] + H2O [cytosol] + Thiosulfate [extracellular space] → ADP [cytosol] + H+ [cytosol] + Phosphate [cytosol] + Thiosulfate [cytosol]. Thiosulfate transport via ABC system (EC 3.6.3.25), encoded by (WP_025345327.1 and WP_025345500.1 and WP_025345505.1 and WP_025346176.1) or (WP_025345327.1 and WP_025345500.1 and WP_025346176.1 and WP_025346179.1).
- H+ [extracellular space] + Tetradecanoate (n-C14:0) [extracellular space] → H+ [cytosol] + Tetradecanoate (n-C14:0) [cytosol]. Tetradecanoate transport via proton symport, encoded by WP_025343395.1.
- H+ [extracellular space] + L-Tyrosine [extracellular space] ⇌ H+ [cytosol] + L-Tyrosine [cytosol]. L tyrosine reversible transport via proton symport, encoded by WP_025343904.1.
- H+ [extracellular space] + Uracil [extracellular space] → H+ [cytosol] + Uracil [cytosol]. Uracil transport in via proton symport, encoded by WP_025346264.1.
- H+ [extracellular space] + Urate [extracellular space] ⇌ H+ [cytosol] + Urate [cytosol]. Urate permease, no gene assigned.
- ATP [cytosol] + H2O [cytosol] + L-Valine [extracellular space] → ADP [cytosol] + H+ [cytosol] + Phosphate [cytosol] + L-Valine [cytosol]. L-valine transport via ABC system, encoded by WP_025343660.1 and WP_025343823.1 and WP_025343826.1 and WP_038533775.1 and WP_038533777.1.
- H+ [extracellular space] + L-Valine [extracellular space] ⇌ H+ [cytosol] + L-Valine [cytosol]. L valine reversible transport via proton symport, encoded by WP_025345305.1 and WP_025345306.1.
- Zinc [cytosol] + H+ [extracellular space] + Potassium [extracellular space] → H+ [cytosol] + Potassium [cytosol] + Zinc [extracellular space]. Zinc transport out via antiport, encoded by WP_025346163.1.